A KEGG organism pathway
Organism: Flavobacterium agricola (Prokaryotes > Bacteria > Bacteroidota > Flavobacterium)
Projected from a reference pathway through KEGG orthologs, so not all of it need apply to this organism.
Only part of this genome's gene assignments is listed here.

## Reaction sequence 1
1) Tetrahydrofolate <=> 5,10-Methylenetetrahydrofolate. 5,10-Methylenetetrahydrofolate + Glycine + H2O <=> Tetrahydrofolate + L-Serine (R00945, EC 2.1.2.1). Catalysed by glycine hydroxymethyltransferase: K5I29_06785.
2) 5,10-Methylenetetrahydrofolate <=> 5,10-Methenyltetrahydrofolate. 5,10-Methylenetetrahydrofolate + NADP+ <=> 5,10-Methenyltetrahydrofolate + NADPH (R01220, EC 1.5.1.5). Catalysed by methylenetetrahydrofolate dehydrogenase (NADP+) / methenyltetrahydrofolate cyclohydrolase: K5I29_13280.
3) 5,10-Methenyltetrahydrofolate <=> 10-Formyltetrahydrofolate. 5,10-Methenyltetrahydrofolate + H2O <=> 10-Formyltetrahydrofolate + H+ (R01655, EC 3.5.4.9). Catalysed by methylenetetrahydrofolate dehydrogenase (NADP+) / methenyltetrahydrofolate cyclohydrolase: K5I29_13280.
4) 10-Formyltetrahydrofolate <=> Tetrahydrofolate. Tetrahydrofolate + Formate + ATP <=> ADP + Orthophosphate + 10-Formyltetrahydrofolate (R00943, EC 6.3.4.3). Catalysed by formate--tetrahydrofolate ligase: K5I29_08100.

## Reaction sequence 2
1) L-Methionine => S-Adenosyl-L-methionine. Orthophosphate + Diphosphate + S-Adenosyl-L-methionine <=> ATP + L-Methionine + H2O (R00177, EC 2.5.1.6). Catalysed by S-adenosylmethionine synthetase: metK (K5I29_13150).
2) S-Adenosyl-L-methionine => S-Adenosyl-L-homocysteine. S-Adenosyl-L-methionine + DNA cytosine <=> S-Adenosyl-L-homocysteine + 5-Methylcytosine in DNA (R04858, EC 2.1.1.37). Catalysed by DNA (cytosine-5)-methyltransferase 1: K5I29_04260, K5I29_04270.
3) S-Adenosyl-L-homocysteine => L-Homocysteine. S-Adenosyl-L-homocysteine + H2O <=> Adenosine + L-Homocysteine (R00192, EC 3.13.2.1). Catalysed by adenosylhomocysteinase: ahcY (K5I29_09910).
4) L-Serine + L-Homocysteine => L-Cystathionine. L-Serine + L-Homocysteine <=> L-Cystathionine + H2O (R01290, EC 4.2.1.22). Catalysed by cystathionine beta-synthase: K5I29_02735, K5I29_08360.

## Further reactions
  5-Methyltetrahydrofolate <=> Tetrahydrofolate. 5-Methyltetrahydrofolate + L-Homocysteine <=> Tetrahydrofolate + L-Methionine (R00946, EC 2.1.1.13). Catalysed by 5-methyltetrahydrofolate--homocysteine methyltransferase: metH (K5I29_13175).
  Tetrahydrofolate <=> 5,10-Methylenetetrahydrofolate. [Protein]-S8-aminomethyldihydrolipoyllysine + Tetrahydrofolate <=> Dihydrolipoylprotein + 5,10-Methylenetetrahydrofolate + Ammonia (R04125, EC 2.1.2.10). Catalysed by glycine cleavage system T protein (aminomethyltransferase): gcvT (K5I29_04990).
  5,10-Methylenetetrahydrofolate <=> Dihydrofolate. dUMP + 5,10-Methylenetetrahydrofolate <=> Dihydrofolate + dTMP (R02101, EC 2.1.1.45). Catalysed by thymidylate synthase: K5I29_13085.
  Dihydrofolate <=> Tetrahydrofolate. Tetrahydrofolate + NAD+ <=> Dihydrofolate + NADH + H+ (R00936, EC 1.5.1.3). Catalysed by dihydrofolate reductase: K5I29_13075.
  Dihydrofolate <=> Tetrahydrofolate. Tetrahydrofolate + NADP+ <=> Dihydrofolate + NADPH + H+ (R00939, EC 1.5.1.3). Catalysed by dihydrofolate reductase: K5I29_13075.
  5,10-Methylenetetrahydrofolate => 5-Methyltetrahydrofolate. 5-Methyltetrahydrofolate + NAD+ <=> 5,10-Methylenetetrahydrofolate + NADH + H+ (R07168, EC 1.5.1.54). Catalysed by methylenetetrahydrofolate reductase (NADH): metF (K5I29_13180).
  5,10-Methenyltetrahydrofolate => Folinic acid. Folinic acid <=> 5,10-Methenyltetrahydrofolate + H2O (R02300, EC 2.1.2.10). Catalysed by glycine cleavage system T protein (aminomethyltransferase): gcvT.
  Folinic acid => 5,10-Methenyltetrahydrofolate. ATP + Folinic acid + H+ <=> ADP + Orthophosphate + 5,10-Methenyltetrahydrofolate (R02301, EC 6.3.3.2). Catalysed by 5-formyltetrahydrofolate cyclo-ligase: K5I29_11785.
  5,10-Methenyltetrahydrofolate => Tetrahydrofolate. 5'-Phosphoribosylglycinamide + 5,10-Methenyltetrahydrofolate + H2O <=> 5'-Phosphoribosyl-N-formylglycinamide + Tetrahydrofolate (R04326, EC 2.1.2.2). Catalysed by phosphoribosylglycinamide formyltransferase 1: K5I29_10260.
  10-Formyltetrahydrofolate <=> Tetrahydrofolate. 10-Formyltetrahydrofolate + 5'-Phosphoribosylglycinamide <=> Tetrahydrofolate + 5'-Phosphoribosyl-N-formylglycinamide (R04325, EC 2.1.2.2). Catalysed by phosphoribosylglycinamide formyltransferase 1: K5I29_10260.
  10-Formyltetrahydrofolate <=> Tetrahydrofolate. 10-Formyltetrahydrofolate + 1-(5'-Phosphoribosyl)-5-amino-4-imidazolecarboxamide <=> Tetrahydrofolate + 1-(5'-Phosphoribosyl)-5-formamido-4-imidazolecarboxamide (R04560, EC 2.1.2.3). Catalysed by phosphoribosylaminoimidazolecarboxamide formyltransferase / IMP cyclohydrolase: purH (K5I29_13035).
  Folate => Tetrahydrofolate. Tetrahydrofolate + 2 NAD+ <=> Folate + 2 NADH + 2 H+ (R00937, EC 1.5.1.3). Catalysed by dihydrofolate reductase: K5I29_13075.
  Folate => Tetrahydrofolate. Tetrahydrofolate + 2 NADP+ <=> Folate + 2 NADPH + 2 H+ (R00940, EC 1.5.1.3). Catalysed by dihydrofolate reductase: K5I29_13075.
  Folate <=> Dihydrofolate. Dihydrofolate + NAD+ <=> Folate + NADH + H+ (R02235, EC 1.5.1.3). Catalysed by dihydrofolate reductase: K5I29_13075.
  Folate <=> Dihydrofolate. Dihydrofolate + NADP+ <=> Folate + NADPH + H+ (R02236, EC 1.5.1.3). Catalysed by dihydrofolate reductase: K5I29_13075.

## Other genes on the map
  gcvP (K5I29_01520): aminomethyl-transferring glycine dehydrogenase [K00281; EC 1.4.4.2]
  lpdA (K5I29_02090): dihydrolipoyl dehydrogenase [K00382; EC 1.8.1.4]
  lpdA (K5I29_02805): dihydrolipoyl dehydrogenase [K00382; EC 1.8.1.4]
  gcvH (K5I29_09580): glycine cleavage system H protein [K02437]

The pathway described above: One carbon pool by folate - Flavobacterium agricola
KEGG pathway fag00670
Class: Metabolism > Metabolism of cofactors and vitamins

## Modules complete in this genome
  Methionine degradation (M00035)
  C1-unit interconversion, prokaryotes (M00140)
  Glycine cleavage system (M00621)
